Pathway: Pentose and glucuronate interconversions - Rathayibacter iranicus
KEGG pathway ria00040
Organism: Rathayibacter iranicus (Prokaryotes > Bacteria > Actinomycetota > Rathayibacter)
Derived from the reference map by orthology, which does not show that the pathway is active here.
Class: Metabolism > Carbohydrate metabolism

Reactions:
  UDP-glucose <=> UDP-glucuronate. UDP-glucose + H2O + 2 NAD+ <=> UDP-glucuronate + 2 NADH + 2 H+ (R00286, EC 1.1.1.22). Catalysed by UDPglucose 6-dehydrogenase: C7V51_16150.
  D-Xylulose <=> D-Xylulose 5-phosphate. ATP + D-Xylulose <=> ADP + D-Xylulose 5-phosphate (R01639, EC 2.7.1.17). Catalysed by xylulokinase: xylB (C7V51_15985).
  D-Glucose 1-phosphate => UDP-glucose. UTP + D-Glucose 1-phosphate <=> Diphosphate + UDP-glucose (R00289, EC 2.7.7.9). Catalysed by UTP--glucose-1-phosphate uridylyltransferase: galU (C7V51_08240).
  D-Xylose <=> D-Xylulose (R01432, EC 5.3.1.5). Catalysed by xylose isomerase: C7V51_15990.
  Xylitol => D-Xylose. Xylitol + Oxygen <=> D-Xylose + Hydrogen peroxide (R07152, EC 1.1.3.41). Catalysed by alditol oxidase: C7V51_13870.
  D-Ribulose 5-phosphate <=> D-Xylulose 5-phosphate (R01529, EC 5.1.3.1). Catalysed by ribulose-phosphate 3-epimerase: rpe (C7V51_03805).
  L-Arabinose <=> L-Ribulose (R01761, EC 5.3.1.4). Catalysed by L-arabinose isomerase: C7V51_14255.
  L-Ribulose 5-phosphate <=> D-Xylulose 5-phosphate (R05850, EC 5.1.3.4). Catalysed by L-ribulose-5-phosphate 4-epimerase: C7V51_14260.
